Pathway: Purine metabolism - Streptococcus equi subsp. zooepidemicus H70
KEGG pathway seq00230
Organism: Streptococcus equi subsp. zooepidemicus H70 (Prokaryotes > Bacteria > Bacilli > Streptococcus)
Derived from the reference map by orthology, which does not show that the pathway is active here.
Class: Metabolism > Nucleotide metabolism

De novo purine biosynthesis, PRPP + glutamine => IMP (module M00048, complete in this genome)
(1) 5-Phospho-alpha-D-ribose 1-diphosphate + L-Glutamine => 5-Phosphoribosylamine. 5-Phosphoribosylamine + Diphosphate + L-Glutamate <=> L-Glutamine + 5-Phospho-alpha-D-ribose 1-diphosphate + H2O (R01072, EC 2.4.2.14). Catalysed by amidophosphoribosyltransferase: SZO_00270.
(2) 5-Phosphoribosylamine => 5'-Phosphoribosylglycinamide. ATP + 5-Phosphoribosylamine + Glycine <=> ADP + Orthophosphate + 5'-Phosphoribosylglycinamide (R04144, EC 6.3.4.13). Catalysed by phosphoribosylamine---glycine ligase: SZO_00320.
(3) 5'-Phosphoribosylglycinamide => 5'-Phosphoribosyl-N-formylglycinamide. 10-Formyltetrahydrofolate + 5'-Phosphoribosylglycinamide <=> Tetrahydrofolate + 5'-Phosphoribosyl-N-formylglycinamide (R04325, EC 2.1.2.2). Catalysed by phosphoribosylglycinamide formyltransferase 1: SZO_00290.
(4) 5'-Phosphoribosyl-N-formylglycinamide => 2-(Formamido)-N1-(5'-phosphoribosyl)acetamidine. ATP + 5'-Phosphoribosyl-N-formylglycinamide + L-Glutamine + H2O <=> ADP + Orthophosphate + 2-(Formamido)-N1-(5'-phosphoribosyl)acetamidine + L-Glutamate (R04463, EC 6.3.5.3). Catalysed by phosphoribosylformylglycinamidine synthase: SZO_00260.
(5) 2-(Formamido)-N1-(5'-phosphoribosyl)acetamidine => Aminoimidazole ribotide. ATP + 2-(Formamido)-N1-(5'-phosphoribosyl)acetamidine <=> ADP + Orthophosphate + Aminoimidazole ribotide (R04208, EC 6.3.3.1). Catalysed by phosphoribosylformylglycinamidine cyclo-ligase: SZO_00280.
(6) Aminoimidazole ribotide => 5-Carboxyamino-1-(5-phospho-D-ribosyl)imidazole. ATP + Aminoimidazole ribotide + HCO3- <=> ADP + Orthophosphate + 5-Carboxyamino-1-(5-phospho-D-ribosyl)imidazole (R07404, EC 6.3.4.18). Catalysed by 5-(carboxyamino)imidazole ribonucleotide synthase: SZO_00340.
(7) 5-Carboxyamino-1-(5-phospho-D-ribosyl)imidazole <=> 1-(5-Phospho-D-ribosyl)-5-amino-4-imidazolecarboxylate (R07405, EC 5.4.99.18). Catalysed by 5-(carboxyamino)imidazole ribonucleotide mutase: SZO_00330.
(8) 1-(5-Phospho-D-ribosyl)-5-amino-4-imidazolecarboxylate <=> 1-(5'-Phosphoribosyl)-5-amino-4-(N-succinocarboxamide)-imidazole. ATP + 1-(5-Phospho-D-ribosyl)-5-amino-4-imidazolecarboxylate + L-Aspartate <=> ADP + Orthophosphate + 1-(5'-Phosphoribosyl)-5-amino-4-(N-succinocarboxamide)-imidazole (R04591, EC 6.3.2.6). Catalysed by phosphoribosylaminoimidazole-succinocarboxamide synthase: SZO_00250.
(9) 1-(5'-Phosphoribosyl)-5-amino-4-(N-succinocarboxamide)-imidazole <=> 1-(5'-Phosphoribosyl)-5-amino-4-imidazolecarboxamide. 1-(5'-Phosphoribosyl)-5-amino-4-(N-succinocarboxamide)-imidazole <=> Fumarate + 1-(5'-Phosphoribosyl)-5-amino-4-imidazolecarboxamide (R04559, EC 4.3.2.2). Catalysed by adenylosuccinate lyase: SZO_00380.
(10) 1-(5'-Phosphoribosyl)-5-amino-4-imidazolecarboxamide => 1-(5'-Phosphoribosyl)-5-formamido-4-imidazolecarboxamide. 10-Formyltetrahydrofolate + 1-(5'-Phosphoribosyl)-5-amino-4-imidazolecarboxamide <=> Tetrahydrofolate + 1-(5'-Phosphoribosyl)-5-formamido-4-imidazolecarboxamide (R04560, EC 2.1.2.3). Catalysed by phosphoribosylaminoimidazolecarboxamide formyltransferase / IMP cyclohydrolase: SZO_00300.
(11) 1-(5'-Phosphoribosyl)-5-formamido-4-imidazolecarboxamide <=> IMP. IMP + H2O <=> 1-(5'-Phosphoribosyl)-5-formamido-4-imidazolecarboxamide (R01127, EC 3.5.4.10). Catalysed by phosphoribosylaminoimidazolecarboxamide formyltransferase / IMP cyclohydrolase: SZO_00300.

Guanine ribonucleotide biosynthesis, IMP => GDP,GTP (module M00050, complete in this genome)
(1) IMP => Xanthosine 5'-phosphate. IMP + NAD+ + H2O <=> Xanthosine 5'-phosphate + NADH + H+ (R01130, EC 1.1.1.205). Catalysed by IMP dehydrogenase: SZO_19340.
(2) Xanthosine 5'-phosphate => GMP. ATP + Xanthosine 5'-phosphate + Ammonia <=> AMP + Diphosphate + GMP (R01230, EC 6.3.5.2). Catalysed by GMP synthase (glutamine-hydrolysing): SZO_09540. Alternatively: ATP + Xanthosine 5'-phosphate + L-Glutamine + H2O <=> AMP + Diphosphate + GMP + L-Glutamate (R01231, EC 6.3.5.2). Catalysed by GMP synthase (glutamine-hydrolysing): SZO_09540.
(3) GMP <=> GDP. ATP + GMP <=> ADP + GDP (R00332, EC 2.7.4.8). Catalysed by guanylate kinase: SZO_04030.
(4) GDP <=> GTP. ATP + GDP <=> ADP + GTP (R00330, EC 2.7.4.6). Catalysed by nucleoside-diphosphate kinase: SZO_08960.

Adenine ribonucleotide biosynthesis, IMP => ADP,ATP (module M00049, complete in this genome)
(1) IMP => N6-(1,2-Dicarboxyethyl)-AMP. GTP + IMP + L-Aspartate <=> GDP + Orthophosphate + N6-(1,2-Dicarboxyethyl)-AMP (R01135, EC 6.3.4.4). Catalysed by adenylosuccinate synthase: SZO_18240.
(2) N6-(1,2-Dicarboxyethyl)-AMP => AMP. N6-(1,2-Dicarboxyethyl)-AMP <=> Fumarate + AMP (R01083, EC 4.3.2.2). Catalysed by adenylosuccinate lyase: SZO_00380.
(3) AMP <=> ADP. ATP + AMP <=> 2 ADP (R00127, EC 2.7.4.3). Catalysed by adenylate kinase: SZO_00710.
(4) ADP <=> ATP. ATP + NDP <=> ADP + Nucleoside triphosphate (R00331, EC 2.7.4.6). Catalysed by nucleoside-diphosphate kinase: SZO_08960.

Deoxyribonucleotide biosynthesis, ADP/GDP/CDP/UDP => dATP/dGTP/dCTP/dUTP (module M00053, complete in this genome)
(1) ADP => dADP. dADP + Thioredoxin disulfide + H2O <=> Thioredoxin + ADP (R02017, EC 1.17.4.1). Catalysed by ribonucleoside-diphosphate reductase alpha chain: SZO_11940, SZO_14700; ribonucleoside-diphosphate reductase beta chain: SZO_11950, SZO_14720.
(2) dADP <=> dATP. ATP + dADP <=> ADP + dATP (R01137, EC 2.7.4.6). Catalysed by nucleoside-diphosphate kinase: SZO_08960.
(3) New starting compound: GDP => dGDP. dGDP + Thioredoxin disulfide + H2O <=> GDP + Thioredoxin (R02019, EC 1.17.4.1). Catalysed by ribonucleoside-diphosphate reductase alpha chain: SZO_11940, SZO_14700; ribonucleoside-diphosphate reductase beta chain: SZO_11950, SZO_14720.
(4) dGDP <=> dGTP. ATP + dGDP <=> ADP + dGTP (R01857, EC 2.7.4.6). Catalysed by nucleoside-diphosphate kinase: SZO_08960.
(5) New starting compound: CDP => dCDP. dCDP + Thioredoxin disulfide + H2O <=> Thioredoxin + CDP (R02024, EC 1.17.4.1). Catalysed by ribonucleoside-diphosphate reductase alpha chain: SZO_11940, SZO_14700; ribonucleoside-diphosphate reductase beta chain: SZO_11950, SZO_14720.
(6) dCDP => dCTP. ATP + dCDP <=> ADP + dCTP (R02326, EC 2.7.4.6). Catalysed by nucleoside-diphosphate kinase: SZO_08960.
(7) New starting compound: UDP => dUDP. dUDP + Thioredoxin disulfide + H2O <=> Thioredoxin + UDP (R02018, EC 1.17.4.1). Catalysed by ribonucleoside-diphosphate reductase alpha chain: SZO_11940, SZO_14700; ribonucleoside-diphosphate reductase beta chain: SZO_11950, SZO_14720.
(8) dUDP => dUTP. ATP + dUDP <=> ADP + dUTP (R02331, EC 2.7.4.6). Catalysed by nucleoside-diphosphate kinase: SZO_08960.

Adenine ribonucleotide degradation, AMP => Urate (module M00958, partly present)
(1) AMP => IMP. Reaction R00181. No gene is listed for this step.
(2) IMP => Inosine. IMP + H2O <=> Inosine + Orthophosphate (R01126, EC 3.1.3.5). Catalysed by 5'-nucleotidase: SZO_08800.
(3) From the substrate of step 1: AMP => Adenosine. AMP + H2O <=> Adenosine + Orthophosphate (R00183, EC 3.1.3.5). Catalysed by 5'-nucleotidase: SZO_08800.
(4) Adenosine => Inosine. Adenosine + H2O <=> Inosine + Ammonia (R01560, EC 3.5.4.4). Catalysed by adenosine deaminase: SZO_12050.
(5) Inosine <=> Hypoxanthine. Inosine + Orthophosphate <=> Hypoxanthine + alpha-D-Ribose 1-phosphate (R01863, EC 2.4.2.1). Catalysed by purine-nucleoside phosphorylase: SZO_08090.
(6) Hypoxanthine => Xanthine. Reaction R01768 or R01769. No gene is listed for this step.
(7) Xanthine => Urate. Reaction R02103 or R02107. No gene is listed for this step.

Guanine ribonucleotide degradation, GMP => Urate (module M00959, partly present)
(1) GMP => Guanosine. GMP + H2O <=> Guanosine + Orthophosphate (R01227, EC 3.1.3.5). Catalysed by 5'-nucleotidase: SZO_08800.
(2) Guanosine <=> Guanine. Guanosine + Orthophosphate <=> Guanine + alpha-D-Ribose 1-phosphate (R02147, EC 2.4.2.1). Catalysed by purine-nucleoside phosphorylase: SZO_08090.
(3) Guanine => Xanthine. Reaction R01676. No gene is listed for this step.
(4) Xanthine => Urate. Reaction R02103 or R02107. No gene is listed for this step.

Further reactions
  D-Ribose 5-phosphate => 5-Phospho-alpha-D-ribose 1-diphosphate. ATP + D-Ribose 5-phosphate <=> AMP + 5-Phospho-alpha-D-ribose 1-diphosphate (R01049, EC 2.7.6.1). Catalysed by ribose-phosphate pyrophosphokinase: SZO_00210, SZO_09190.
  1-(5'-Phosphoribosyl)-5-amino-4-imidazolecarboxamide <=> 5-Amino-4-imidazolecarboxyamide. 1-(5'-Phosphoribosyl)-5-amino-4-imidazolecarboxamide + Diphosphate <=> 5-Amino-4-imidazolecarboxyamide + 5-Phospho-alpha-D-ribose 1-diphosphate (R04378, EC 2.4.2.7). Catalysed by adenine phosphoribosyltransferase: SZO_07200.
  Hypoxanthine => IMP. IMP + Diphosphate <=> Hypoxanthine + 5-Phospho-alpha-D-ribose 1-diphosphate (R01132, EC 2.4.2.8). Catalysed by hypoxanthine phosphoribosyltransferase: SZO_00140.
  Adenine <=> Deoxyadenosine. Deoxyadenosine + Orthophosphate <=> Adenine + 2-Deoxy-D-ribose 1-phosphate (R02557, EC 2.4.2.1). Catalysed by purine-nucleoside phosphorylase: SZO_08090.
  dAMP <=> dADP. ATP + dAMP <=> ADP + dADP (R01547, EC 2.7.4.3). Catalysed by adenylate kinase: SZO_00710.
  dAMP <=> Deoxyadenosine. dAMP + H2O <=> Deoxyadenosine + Orthophosphate (R02088, EC 3.1.3.5). Catalysed by 5'-nucleotidase: SZO_08800.
  Deoxyadenosine => Deoxyinosine. Deoxyadenosine + H2O <=> Deoxyinosine + Ammonia (R02556, EC 3.5.4.4). Catalysed by adenosine deaminase: SZO_12050.
  Deoxyinosine <=> Hypoxanthine. Deoxyinosine + Orthophosphate <=> Hypoxanthine + 2-Deoxy-D-ribose 1-phosphate (R02748, EC 2.4.2.1). Catalysed by purine-nucleoside phosphorylase: SZO_08090.
  AMP <=> Adenine. AMP + Diphosphate <=> Adenine + 5-Phospho-alpha-D-ribose 1-diphosphate (R00190, EC 2.4.2.7). Catalysed by adenine phosphoribosyltransferase: SZO_07200.
  Adenosine <=> Adenine. Adenosine + Orthophosphate <=> Adenine + alpha-D-Ribose 1-phosphate (R01561, EC 2.4.2.1). Catalysed by purine-nucleoside phosphorylase: SZO_08090.
  Xanthine => Xanthosine 5'-phosphate. Xanthosine 5'-phosphate + Diphosphate <=> Xanthine + 5-Phospho-alpha-D-ribose 1-diphosphate (R02142, EC 2.4.2.22, 2.4.2.8). Catalysed by hypoxanthine phosphoribosyltransferase: SZO_00140; xanthine phosphoribosyltransferase: SZO_09300.
  Xanthosine 5'-phosphate => Xanthosine. Xanthosine 5'-phosphate + H2O <=> Xanthosine + Orthophosphate (R02719, EC 3.1.3.5). Catalysed by 5'-nucleotidase: SZO_08800.
  Xanthosine <=> Xanthine. Xanthosine + Orthophosphate <=> Xanthine + alpha-D-Ribose 1-phosphate (R02297, EC 2.4.2.1). Catalysed by purine-nucleoside phosphorylase: SZO_08090.
  Carbamoyl phosphate => HCO3- + Ammonia. ATP + Ammonia + HCO3- <=> ADP + Carbamoyl phosphate + H2O (R00150, EC 2.7.2.2). Catalysed by carbamate kinase: SZO_14190.
  ATP => dATP. ATP + Formate <=> dATP + CO2 + H2O (R11634, EC 1.1.98.6). Catalysed by ribonucleoside-triphosphate reductase (formate): SZO_18580.
  GMP => IMP. IMP + Ammonia + NADP+ <=> GMP + NADPH + H+ (R01134, EC 1.7.1.7). Catalysed by GMP reductase: SZO_09290.
  Guanine => GMP. GMP + Diphosphate <=> Guanine + 5-Phospho-alpha-D-ribose 1-diphosphate (R01229, EC 2.4.2.22, 2.4.2.8). Catalysed by hypoxanthine phosphoribosyltransferase: SZO_00140; xanthine phosphoribosyltransferase: SZO_09300.
  dGTP => dGMP. dGTP + H2O <=> dGMP + Diphosphate (R01855, EC 3.6.1.-). Catalysed by XTP/dITP diphosphohydrolase: SZO_03260.
  dGMP <=> Deoxyguanosine. dGMP + H2O <=> Deoxyguanosine + Orthophosphate (R01968, EC 3.1.3.5). Catalysed by 5'-nucleotidase: SZO_08800.
  dGMP <=> dGDP. ATP + dGMP <=> ADP + dGDP (R02090, EC 2.7.4.8). Catalysed by guanylate kinase: SZO_04030.
  N6-Succino-2-amino-2'-deoxyadenylate => dZMP. N6-Succino-2-amino-2'-deoxyadenylate <=> dZMP + Fumarate (R12851, EC 4.3.2.2). Catalysed by adenylosuccinate lyase: SZO_00380.
  dZMP => dZDP. dZMP + ATP <=> dZDP + ADP (R12852, EC 2.7.4.8). Catalysed by guanylate kinase: SZO_04030.
  dZDP => dZTP. dZDP + ATP <=> dZTP + ADP (R12853, EC 2.7.4.6). Catalysed by nucleoside-diphosphate kinase: SZO_08960.
  Deoxyguanosine <=> Guanine. Deoxyguanosine + Orthophosphate <=> Guanine + 2-Deoxy-D-ribose 1-phosphate (R01969, EC 2.4.2.1). Catalysed by purine-nucleoside phosphorylase: SZO_08090.
  GTP => Guanosine 3'-diphosphate 5'-triphosphate. ATP + GTP <=> AMP + Guanosine 3'-diphosphate 5'-triphosphate (R00429, EC 2.7.6.5). Catalysed by GTP diphosphokinase / guanosine-3',5'-bis(diphosphate) 3'-diphosphatase: SZO_01910; GTP pyrophosphokinase: SZO_09210.
  Guanosine 3',5'-bis(diphosphate) <=> GDP. Guanosine 3',5'-bis(diphosphate) + H2O <=> GDP + Diphosphate (R00336, EC 3.1.7.2). Catalysed by GTP diphosphokinase / guanosine-3',5'-bis(diphosphate) 3'-diphosphatase: SZO_01910.
  GTP => dGTP. GTP + Formate <=> dGTP + CO2 + H2O (R11633, EC 1.1.98.6). Catalysed by ribonucleoside-triphosphate reductase (formate): SZO_18580.
  IDP <=> ITP. ATP + IDP <=> ADP + ITP (R00722, EC 2.7.4.6). Catalysed by nucleoside-diphosphate kinase: SZO_08960.
  ITP => IMP. ITP + H2O <=> IMP + Diphosphate (R00720, EC 3.6.1.66). Catalysed by XTP/dITP diphosphohydrolase: SZO_03260.
  ADP-ribose => D-Ribose 5-phosphate. ADP-ribose + H2O <=> AMP + D-Ribose 5-phosphate (R01054, EC 3.6.1.13, 3.6.1.-). Catalysed by ADP-ribose diphosphatase: SZO_04780.
  alpha-D-Ribose 1-phosphate <=> D-Ribose 5-phosphate (R01057, EC 5.4.2.2, 5.4.2.7). Catalysed by phosphoglucomutase: SZO_10200, SZO_13820; phosphopentomutase: SZO_08080.
  XTP => Xanthosine 5'-phosphate. XTP + H2O <=> Xanthosine 5'-phosphate + Diphosphate (R02720, EC 3.6.1.66). Catalysed by XTP/dITP diphosphohydrolase: SZO_03260.
  dIDP <=> dITP. ATP + dIDP <=> ADP + dITP (R03530, EC 2.7.4.6). Catalysed by nucleoside-diphosphate kinase: SZO_08960.
  dITP => 2'-Deoxyinosine 5'-phosphate. dITP + H2O <=> 2'-Deoxyinosine 5'-phosphate + Diphosphate (R03531, EC 3.6.1.66). Catalysed by XTP/dITP diphosphohydrolase: SZO_03260.

Compounds on the reference map, across all species
ATP; ADP; CO2; Ammonia; AMP; GDP; Glycine; DNA; GTP; RNA; Glyoxylate; 3'-Phosphoadenylyl sulfate; Adenosine 3',5'-bisphosphate; Sulfate; L-Glutamine; ITP; Urea; IDP; D-Ribose 5-phosphate; 5-Phospho-alpha-D-ribose 1-diphosphate; IMP; dATP; GMP; Adenine; Carbamoyl phosphate; dADP; Oxalate; Adenosine; Adenylyl sulfate; Guanine; Hypoxanthine; dGTP; HCO3-; Inosine; ADP-ribose; Deoxyguanosine; dAMP; dGDP; dGMP; Urate; Xanthine; Guanosine; Allantoate; Deoxyadenosine; 3',5'-Cyclic AMP; (S)-Ureidoglycolate; alpha-D-Ribose 1-phosphate; Xanthosine 5'-phosphate; XTP; Oxalureate; 3',5'-Cyclic GMP; Guanosine 3',5'-bis(diphosphate); P1,P4-Bis(5'-adenosyl)tetraphosphate; P1,P4-Bis(5'-guanosyl) tetraphosphate; dIDP; dITP; 3'-AMP; Oxamate; Xanthosine; (S)-Ureidoglycine; (R)(-)-Allantoin; (S)-Allantoin; 2',3'-Cyclic AMP; N-Formiminoglycine; 5-Phosphoribosylamine; Aminoimidazole ribotide; Adenosine tetraphosphate; Inosine 5'-tetraphosphate; N6-(1,2-Dicarboxyethyl)-AMP; 5'-Phosphoribosylglycinamide; 5-Amino-4-imidazolecarboxyamide; 5'-Phosphoribosyl-N-formylglycinamide; P1,P4-Bis(5'-xanthosyl) tetraphosphate; Guanosine 3'-diphosphate 5'-triphosphate; 2-(Formamido)-N1-(5'-phosphoribosyl)acetamidine; 1-(5'-Phosphoribosyl)-5-amino-4-imidazolecarboxamide; 1-(5'-Phosphoribosyl)-5-formamido-4-imidazolecarboxamide; 1-(5-Phospho-D-ribosyl)-5-amino-4-imidazolecarboxylate; 1-(5'-Phosphoribosyl)-5-amino-4-(N-succinocarboxamide)-imidazole; 5-Aminoimidazole; Deoxyinosine; Urate-3-ribonucleoside; 5-Ureido-4-imidazole carboxylate; 5-Amino-4-imidazole carboxylate; Acetyl adenylate; Guanosine 3'-phosphate; 2',3'-Cyclic GMP; Imidazolone; 2'-Deoxyinosine 5'-phosphate; P1,P3-Bis(5'-adenosyl) triphosphate; 5'-Benzoylphosphoadenosine; 5'-Butyrylphosphoinosine; 5-Hydroxyisourate; 5-Hydroxy-2-oxo-4-ureido-2,5-dihydro-1H-imidazole-5-carboxylate; 5-Carboxyamino-1-(5-phospho-D-ribosyl)imidazole; N6-Succino-2-amino-2'-deoxyadenylate; dZMP; dZDP; dZTP; 8-Hydroxyadenine; 2,8-Dihydroxyadenine

Modules complete in this genome
  De novo purine biosynthesis, PRPP + glutamine => IMP (M00048)
  Adenine ribonucleotide biosynthesis, IMP => ADP,ATP (M00049)
  Guanine ribonucleotide biosynthesis, IMP => GDP,GTP (M00050)
  Deoxyribonucleotide biosynthesis, ADP/GDP/CDP/UDP => dATP/dGTP/dCTP/dUTP (M00053)
  PRPP biosynthesis, ribose-5P => PRPP (M00005)

Related pathways
  Pentose phosphate pathway; Arginine biosynthesis; Alanine, aspartate and glutamate metabolism; Glycine, serine and threonine metabolism; Glyoxylate and dicarboxylate metabolism; Thiamine metabolism; Riboflavin metabolism; Folate biosynthesis
